Pathway: Fatty acid elongation - Sporisorium graminicola
KEGG pathway sgra00062
Organism: Sporisorium graminicola (Eukaryotes > Fungi > Basidiomycetes > Ustilaginomycetes)
The steps and any description are KEGG's general ones. This genome's genes are matched to them by orthology.
Class: Metabolism > Lipid metabolism

## Fatty acid elongation in mitochondria (module M00085, partly present)
1. Acyl-CoA + Acetyl-CoA => 3-Oxoacyl-CoA. Acyl-CoA + Acetyl-CoA <=> CoA + 3-Oxoacyl-CoA (R00391, EC 2.3.1.16). Catalysed by acetyl-CoA acyltransferase 2: EX895_005549.
2. 3-Oxoacyl-CoA <=> (3S)-3-Hydroxyacyl-CoA. (3S)-3-Hydroxyacyl-CoA + NAD+ <=> 3-Oxoacyl-CoA + NADH + H+ (R01778, EC 1.1.1.35). Catalysed by 3-hydroxyacyl-CoA dehydrogenase: EX895_000276, EX895_006148.
3. (3S)-3-Hydroxyacyl-CoA <=> trans-2,3-Dehydroacyl-CoA. (3S)-3-Hydroxyacyl-CoA <=> trans-2,3-Dehydroacyl-CoA + H2O (R02685, EC 4.2.1.17). Catalysed by enoyl-CoA hydratase: EX895_002522.
4. trans-2,3-Dehydroacyl-CoA => Acyl-CoA. Reaction R07162. No gene is listed for this step.
5. From the substrate of step 1: Butanoyl-CoA + Acetyl-CoA => 3-Oxohexanoyl-CoA. Acetyl-CoA + Butanoyl-CoA <=> CoA + 3-Oxohexanoyl-CoA (R01177, EC 2.3.1.16). Catalysed by acetyl-CoA acyltransferase 2: EX895_005549.
6. 3-Oxohexanoyl-CoA <=> (S)-Hydroxyhexanoyl-CoA. (S)-Hydroxyhexanoyl-CoA + NAD+ <=> 3-Oxohexanoyl-CoA + NADH + H+ (R04748, EC 1.1.1.35). Catalysed by 3-hydroxyacyl-CoA dehydrogenase: EX895_000276, EX895_006148.
7. (S)-Hydroxyhexanoyl-CoA <=> trans-Hex-2-enoyl-CoA. (S)-Hydroxyhexanoyl-CoA <=> trans-Hex-2-enoyl-CoA + H2O (R04749, EC 4.2.1.17). Catalysed by enoyl-CoA hydratase: EX895_002522.
8. trans-Hex-2-enoyl-CoA => Hexanoyl-CoA. Reaction R06985. No gene is listed for this step.
9. Hexanoyl-CoA + Acetyl-CoA => 3-Oxooctanoyl-CoA. Hexanoyl-CoA + Acetyl-CoA <=> CoA + 3-Oxooctanoyl-CoA (R04747, EC 2.3.1.16). Catalysed by acetyl-CoA acyltransferase 2: EX895_005549.
10. 3-Oxooctanoyl-CoA <=> (S)-3-Hydroxyoctanoyl-CoA. (S)-3-Hydroxyoctanoyl-CoA + NAD+ <=> 3-Oxooctanoyl-CoA + NADH + H+ (R04745, EC 1.1.1.35). Catalysed by 3-hydroxyacyl-CoA dehydrogenase: EX895_000276, EX895_006148.
11. (S)-3-Hydroxyoctanoyl-CoA <=> trans-Oct-2-enoyl-CoA. (S)-3-Hydroxyoctanoyl-CoA <=> trans-Oct-2-enoyl-CoA + H2O (R04746, EC 4.2.1.17). Catalysed by enoyl-CoA hydratase: EX895_002522.
12. trans-Oct-2-enoyl-CoA => Octanoyl-CoA. Reaction R03776. No gene is listed for this step.
13. Octanoyl-CoA + Acetyl-CoA => 3-Oxodecanoyl-CoA. Octanoyl-CoA + Acetyl-CoA <=> CoA + 3-Oxodecanoyl-CoA (R03778, EC 2.3.1.16). Catalysed by acetyl-CoA acyltransferase 2: EX895_005549.
14. 3-Oxodecanoyl-CoA <=> (S)-Hydroxydecanoyl-CoA. (S)-Hydroxydecanoyl-CoA + NAD+ <=> 3-Oxodecanoyl-CoA + NADH + H+ (R04743, EC 1.1.1.35). Catalysed by 3-hydroxyacyl-CoA dehydrogenase: EX895_000276, EX895_006148.
15. (S)-Hydroxydecanoyl-CoA <=> trans-Dec-2-enoyl-CoA. (S)-Hydroxydecanoyl-CoA <=> trans-Dec-2-enoyl-CoA + H2O (R04744, EC 4.2.1.17). Catalysed by enoyl-CoA hydratase: EX895_002522.
16. trans-Dec-2-enoyl-CoA => Decanoyl-CoA. Reaction R04753. No gene is listed for this step.
17. Decanoyl-CoA + Acetyl-CoA => 3-Oxododecanoyl-CoA. Decanoyl-CoA + Acetyl-CoA <=> CoA + 3-Oxododecanoyl-CoA (R04742, EC 2.3.1.16). Catalysed by acetyl-CoA acyltransferase 2: EX895_005549.
18. 3-Oxododecanoyl-CoA <=> (S)-3-Hydroxydodecanoyl-CoA. (S)-3-Hydroxydodecanoyl-CoA + NAD+ <=> 3-Oxododecanoyl-CoA + NADH + H+ (R04741, EC 1.1.1.35). Catalysed by 3-hydroxyacyl-CoA dehydrogenase: EX895_000276, EX895_006148.
19. (S)-3-Hydroxydodecanoyl-CoA <=> 2-trans-Dodecenoyl-CoA. (S)-3-Hydroxydodecanoyl-CoA <=> 2-trans-Dodecenoyl-CoA + H2O (R04170, EC 4.2.1.17). Catalysed by enoyl-CoA hydratase: EX895_002522.
20. 2-trans-Dodecenoyl-CoA => Lauroyl-CoA. Reaction R03856. No gene is listed for this step.
21. Lauroyl-CoA + Acetyl-CoA => 3-Oxotetradecanoyl-CoA. Lauroyl-CoA + Acetyl-CoA <=> CoA + 3-Oxotetradecanoyl-CoA (R03858, EC 2.3.1.16). Catalysed by acetyl-CoA acyltransferase 2: EX895_005549.
22. 3-Oxotetradecanoyl-CoA <=> (S)-3-Hydroxytetradecanoyl-CoA. (S)-3-Hydroxytetradecanoyl-CoA + NAD+ <=> 3-Oxotetradecanoyl-CoA + NADH (R04739, EC 1.1.1.35). Catalysed by 3-hydroxyacyl-CoA dehydrogenase: EX895_000276, EX895_006148.
23. (S)-3-Hydroxytetradecanoyl-CoA <=> trans-Tetradec-2-enoyl-CoA. (S)-3-Hydroxytetradecanoyl-CoA <=> trans-Tetradec-2-enoyl-CoA + H2O (R04740, EC 4.2.1.17). Catalysed by enoyl-CoA hydratase: EX895_002522.
24. trans-Tetradec-2-enoyl-CoA => Tetradecanoyl-CoA. Reaction R03989. No gene is listed for this step.
25. Tetradecanoyl-CoA + Acetyl-CoA => 3-Oxopalmitoyl-CoA. Tetradecanoyl-CoA + Acetyl-CoA <=> CoA + 3-Oxopalmitoyl-CoA (R03991, EC 2.3.1.16). Catalysed by acetyl-CoA acyltransferase 2: EX895_005549.
26. 3-Oxopalmitoyl-CoA <=> (S)-3-Hydroxyhexadecanoyl-CoA. (S)-3-Hydroxyhexadecanoyl-CoA + NAD+ <=> 3-Oxopalmitoyl-CoA + NADH + H+ (R04737, EC 1.1.1.35). Catalysed by 3-hydroxyacyl-CoA dehydrogenase: EX895_000276, EX895_006148.
27. (S)-3-Hydroxyhexadecanoyl-CoA <=> trans-Hexadec-2-enoyl-CoA. (S)-3-Hydroxyhexadecanoyl-CoA <=> trans-Hexadec-2-enoyl-CoA + H2O (R04738, EC 4.2.1.17). Catalysed by enoyl-CoA hydratase: EX895_002522.
28. trans-Hexadec-2-enoyl-CoA => Palmitoyl-CoA. Reaction R01278. No gene is listed for this step.

## Further reactions
- Palmitoyl-CoA => Hexadecanoic acid. Palmitoyl-CoA + H2O <=> CoA + Hexadecanoic acid (R01274, EC 3.1.2.22). Catalysed by palmitoyl-protein thioesterase: EX895_002646.
- Very-long-chain 3-oxoacyl-CoA => Very-long-chain (3R)-3-hydroxyacyl-CoA. Very-long-chain (3R)-3-hydroxyacyl-CoA + NADP+ <=> Very-long-chain 3-oxoacyl-CoA + NADPH + H+ (R10826, EC 1.1.1.330). Catalysed by 17beta-estradiol 17-dehydrogenase / very-long-chain 3-oxoacyl-CoA reductase: EX895_002378, EX895_006413.
- Very-long-chain (3R)-3-hydroxyacyl-CoA => Very-long-chain trans-2,3-dehydroacyl-CoA. Very-long-chain (3R)-3-hydroxyacyl-CoA <=> Very-long-chain trans-2,3-dehydroacyl-CoA + H2O (R10827, EC 4.2.1.134). Catalysed by very-long-chain (3R)-3-hydroxyacyl-CoA dehydratase: EX895_000032.
- Very-long-chain trans-2,3-dehydroacyl-CoA => Long-chain acyl-CoA. Very-long-chain acyl-CoA + NADP+ <=> Very-long-chain trans-2,3-dehydroacyl-CoA + NADPH + H+ (R10828, EC 1.3.1.93). Catalysed by very-long-chain enoyl-CoA reductase: EX895_006539.
